Pathway: Steroid biosynthesis - Legionella cherrii
KEGG pathway lcj00100
Organism: Legionella cherrii (Prokaryotes > Bacteria > other Gammaproteobacteria > Legionella)
Genes are placed on KEGG's reference pathway by orthology. The organism may not use every step.
Class: Metabolism > Lipid metabolism

Reactions
* 5-Dehydroavenasterol <=> Isofucosterol (R07487, EC 1.3.1.21). Catalysed by 7-dehydrocholesterol reductase: DWF (NCTC11976_02540).
* 5-Dehydroepisterol <=> 24-Methylenecholesterol (R07492, EC 1.3.1.21). Catalysed by 7-dehydrocholesterol reductase: DWF.
* 7-Dehydrocholesterol => Cholesterol. Cholesterol + NAD+ <=> 7-Dehydrocholesterol + NADH + H+ (R01451, EC 1.3.1.21). Catalysed by 7-dehydrocholesterol reductase: DWF.
* 7-Dehydrocholesterol => Cholesterol. Cholesterol + NADP+ <=> 7-Dehydrocholesterol + NADPH + H+ (R01456, EC 1.3.1.21). Catalysed by 7-dehydrocholesterol reductase: DWF.
